Regulon: SapurV1A.0510s0180 targets
Species: Salix purpurea
Database: PlantRegMap
Method: promoter scan with the factor's binding motif, no further support

Genes with the motif in their promoter (339):
SapurV1A.0201s0270, SapurV1A.0053s0620, SapurV1A.0290s0240, SapurV1A.0019s0580, SapurV1A.0570s0150, SapurV1A.5699s0010, SapurV1A.0202s0320, SapurV1A.0017s1100, SapurV1A.3675s0010, SapurV1A.0431s0060, SapurV1A.0014s0830, SapurV1A.0595s0120, SapurV1A.0578s0010, SapurV1A.0520s0040, SapurV1A.0052s0670, SapurV1A.0372s0040, SapurV1A.0621s0190, SapurV1A.0332s0270, SapurV1A.0005s0890, SapurV1A.0342s0180, SapurV1A.0187s0230, SapurV1A.0411s0280, SapurV1A.0019s0920, SapurV1A.0930s0150, SapurV1A.0166s0210,
SapurV1A.1998s0030, SapurV1A.0870s0090, SapurV1A.5411s0010, SapurV1A.0074s0280, SapurV1A.0559s0300, SapurV1A.1065s0030, SapurV1A.0164s0140, SapurV1A.0803s0070, SapurV1A.0592s0170, SapurV1A.1291s0030, SapurV1A.0094s0430, SapurV1A.0013s0720, SapurV1A.0519s0140, SapurV1A.0280s0060, SapurV1A.1044s0020, SapurV1A.0038s0820, SapurV1A.4287s0010, SapurV1A.0005s0450, SapurV1A.0870s0030, SapurV1A.0869s0210, SapurV1A.1818s0020, SapurV1A.0531s0020, SapurV1A.2405s0010, SapurV1A.0105s0070, SapurV1A.0766s0120,
SapurV1A.0825s0150, SapurV1A.0005s0960, SapurV1A.0947s0100, SapurV1A.0918s0120, SapurV1A.0153s0390, SapurV1A.0062s0050, SapurV1A.0912s0030, SapurV1A.0655s0160, SapurV1A.0107s0390, SapurV1A.1011s0090, SapurV1A.0062s0390, SapurV1A.0200s0470, SapurV1A.2555s0020, SapurV1A.0367s0260, SapurV1A.0058s0100, SapurV1A.0902s0020, SapurV1A.0333s0310, SapurV1A.0142s0180, SapurV1A.0632s0170, SapurV1A.0903s0070, SapurV1A.0930s0070, SapurV1A.0626s0070, SapurV1A.0062s0250, SapurV1A.0905s0030, SapurV1A.0158s0380,
SapurV1A.0126s0170, SapurV1A.0028s0550, SapurV1A.1515s0010, SapurV1A.0708s0150, SapurV1A.0271s0280, SapurV1A.6795s0010, SapurV1A.0172s0330, SapurV1A.0278s0340, SapurV1A.0271s0180, SapurV1A.1286s0030, SapurV1A.0464s0230, SapurV1A.0286s0090, SapurV1A.0186s0600, SapurV1A.0051s0570, SapurV1A.0455s0080, SapurV1A.0925s0010, SapurV1A.0063s0320, SapurV1A.0125s0470, SapurV1A.0473s0130, SapurV1A.0114s0520, SapurV1A.0870s0040, SapurV1A.0017s0050, SapurV1A.0782s0070, SapurV1A.0327s0070, SapurV1A.1521s0010,
SapurV1A.0267s0380, SapurV1A.0028s0560, SapurV1A.1091s0010, SapurV1A.0014s0840, SapurV1A.0113s0420, SapurV1A.0028s0500, SapurV1A.0937s0180, SapurV1A.0534s0250, SapurV1A.1935s0010, SapurV1A.1736s0060, SapurV1A.1732s0070, SapurV1A.0072s0660, SapurV1A.0139s0500, SapurV1A.0012s0240, SapurV1A.0279s0210, SapurV1A.2290s0020, SapurV1A.0005s0460, SapurV1A.0520s0010, SapurV1A.0449s0160, SapurV1A.0056s0170, SapurV1A.0252s0110, SapurV1A.0220s0260, SapurV1A.0005s0970, SapurV1A.0108s0070, SapurV1A.1038s0010,
SapurV1A.0428s0010, SapurV1A.0665s0010, SapurV1A.0083s0320, SapurV1A.0537s0010, SapurV1A.0232s0110, SapurV1A.4752s0020, SapurV1A.0647s0170, SapurV1A.0473s0040, SapurV1A.0088s0180, SapurV1A.1342s0010, SapurV1A.0283s0050, SapurV1A.0276s0300, SapurV1A.1378s0070, SapurV1A.0801s0090, SapurV1A.0176s0300, SapurV1A.0224s0110, SapurV1A.0543s0260, SapurV1A.0733s0060, SapurV1A.0027s0970, SapurV1A.0643s0030, SapurV1A.0304s0140, SapurV1A.0084s0600, SapurV1A.0800s0080, SapurV1A.0336s0010, SapurV1A.1318s0050,
SapurV1A.0002s0600, SapurV1A.0216s0280, SapurV1A.0095s0100, SapurV1A.0154s0050, SapurV1A.0429s0300, SapurV1A.5466s0010, SapurV1A.0201s0100, SapurV1A.1392s0010, SapurV1A.0044s0430, SapurV1A.2631s0020, SapurV1A.0259s0100, SapurV1A.0898s0050, SapurV1A.0651s0040, SapurV1A.0170s0110, SapurV1A.0631s0060, SapurV1A.0023s0990, SapurV1A.0447s0030, SapurV1A.1774s0030, SapurV1A.1110s0020, SapurV1A.0025s0520, SapurV1A.0096s0070, SapurV1A.2200s0030, SapurV1A.0842s0080, SapurV1A.5844s0010, SapurV1A.1767s0030,
SapurV1A.0205s0060, SapurV1A.0705s0100, SapurV1A.0819s0090, SapurV1A.0039s0430, SapurV1A.0232s0120, SapurV1A.5211s0010, SapurV1A.0698s0070, SapurV1A.0473s0080, SapurV1A.0250s0130, SapurV1A.0034s0850, SapurV1A.0050s0460, SapurV1A.0081s0570, SapurV1A.0278s0190, SapurV1A.4043s0010, SapurV1A.0936s0020, SapurV1A.0171s0440, SapurV1A.1762s0030, SapurV1A.0236s0340, SapurV1A.3089s0030, SapurV1A.0672s0100, SapurV1A.2268s0010, SapurV1A.0014s0380, SapurV1A.0034s0400, SapurV1A.0911s0040, SapurV1A.0034s0630,
SapurV1A.0008s0270, SapurV1A.0155s0070, SapurV1A.0518s0280, SapurV1A.0041s0230, SapurV1A.3168s0010, SapurV1A.0525s0020, SapurV1A.0282s0140, SapurV1A.0270s0220, SapurV1A.0152s0010, SapurV1A.0887s0090, SapurV1A.0105s0100, SapurV1A.0550s0110, SapurV1A.0701s0120, SapurV1A.0295s0260, SapurV1A.0750s0110, SapurV1A.0025s0290, SapurV1A.0248s0110, SapurV1A.0264s0070, SapurV1A.1263s0010, SapurV1A.0750s0050, SapurV1A.0557s0040, SapurV1A.2044s0040, SapurV1A.0026s0220, SapurV1A.0173s0280, SapurV1A.0132s0320,
SapurV1A.0037s0250, SapurV1A.0226s0290, SapurV1A.0040s0210, SapurV1A.0578s0060, SapurV1A.0390s0050, SapurV1A.0529s0070, SapurV1A.0152s0450, SapurV1A.2952s0010, SapurV1A.0065s0370, SapurV1A.0597s0150, SapurV1A.0691s0110, SapurV1A.0858s0120, SapurV1A.1615s0070, SapurV1A.0651s0020, SapurV1A.0174s0220, SapurV1A.0346s0070, SapurV1A.0484s0270, SapurV1A.0534s0200, SapurV1A.0737s0040, SapurV1A.0067s0170, SapurV1A.0019s0690, SapurV1A.0707s0020, SapurV1A.0062s0380, SapurV1A.0344s0360, SapurV1A.0090s0220,
SapurV1A.0244s0200, SapurV1A.0144s0210, SapurV1A.0649s0080, SapurV1A.0128s0130, SapurV1A.3239s0010, SapurV1A.0082s0390, SapurV1A.0820s0010, SapurV1A.0152s0440, SapurV1A.0593s0010, SapurV1A.1408s0040, SapurV1A.2200s0010, SapurV1A.0236s0230, SapurV1A.0017s0830, SapurV1A.0184s0370, SapurV1A.2009s0020, SapurV1A.6305s0010, SapurV1A.0870s0010, SapurV1A.0008s0180, SapurV1A.0295s0330, SapurV1A.0455s0090, SapurV1A.0076s0190, SapurV1A.2420s0030, SapurV1A.1320s0060, SapurV1A.0016s1220, SapurV1A.0299s0130,
SapurV1A.0464s0010, SapurV1A.0052s0790, SapurV1A.1065s0040, SapurV1A.0061s0630, SapurV1A.0445s0190, SapurV1A.0728s0040, SapurV1A.0134s0010, SapurV1A.0876s0050, SapurV1A.0117s0310, SapurV1A.0037s0520, SapurV1A.0358s0020, SapurV1A.0192s0290, SapurV1A.0006s0130, SapurV1A.0685s0190, SapurV1A.0017s1020, SapurV1A.0081s0440, SapurV1A.0032s0120, SapurV1A.0861s0010, SapurV1A.0084s0170, SapurV1A.5931s0010, SapurV1A.0621s0050, SapurV1A.2741s0010, SapurV1A.1927s0020, SapurV1A.4912s0020, SapurV1A.1212s0160,
SapurV1A.0447s0140, SapurV1A.0143s0210, SapurV1A.0118s0330, SapurV1A.0381s0170, SapurV1A.0039s0680, SapurV1A.0850s0120, SapurV1A.0620s0130, SapurV1A.0428s0020, SapurV1A.0658s0040, SapurV1A.0060s0110, SapurV1A.1403s0020, SapurV1A.0650s0100, SapurV1A.0051s0170, SapurV1A.0056s0690, SapurV1A.0067s0250, SapurV1A.1240s0030, SapurV1A.1540s0050, SapurV1A.1633s0030, SapurV1A.1784s0040, SapurV1A.0129s0290, SapurV1A.0573s0120, SapurV1A.0048s0140, SapurV1A.0056s0700, SapurV1A.0423s0100, SapurV1A.0362s0380,
SapurV1A.0229s0190, SapurV1A.0337s0120, SapurV1A.0955s0040, SapurV1A.1775s0010, SapurV1A.0787s0120, SapurV1A.0094s0080, SapurV1A.0515s0010, SapurV1A.0005s0530, SapurV1A.0418s0130, SapurV1A.0870s0080, SapurV1A.0152s0430, SapurV1A.0336s0100, SapurV1A.0006s0530, SapurV1A.0844s0020
